# Bacterial chemotaxis - Sphingomonas daechungensis
KEGG pathway sdh02030
Organism: Sphingomonas daechungensis (Prokaryotes > Bacteria > Alphaproteobacteria > Sphingomonas)
Projected from a reference pathway through KEGG orthologs, so not all of it need apply to this organism.
Only part of this genome's gene assignments is listed here.
Class: Cellular Processes > Cell motility

Interactions and regulation (reference wiring, genes placed by orthology)
- Key: -> activation, -| inhibition, => induced expression, =| repressed expression, --- binding, -+- dissociation, ..> indirect effect, -/- lost interaction, ... state change.
- H9L15_11380 [cheR] -> H9L15_10980 [mcp] (methylation, inhibition)
- H9L15_11385 [cheB] -> H9L15_10980 [mcp] (demethylation, inhibition)

Genes
- H9L15_11380: protein-glutamate O-methyltransferase CheR [K00575; EC 2.1.1.80]
- H9L15_10980: chemotaxis protein [K03406]
- H9L15_11385: response regulator [K03412; EC 3.1.1.61, 3.5.1.44]
- H9L15_11390: response regulator [K03413]
